A KEGG organism pathway
Organism: Mesomycoplasma bovoculi (Prokaryotes > Bacteria > Mycoplasmatota > Mesomycoplasma)
Derived from the reference map by orthology, which does not show that the pathway is active here.

Interactions and regulation (reference wiring, genes placed by orthology)
* Orthophosphoric monoester is linked to the complex of MYB_02635 [phnC] + MYB_02640 [phnE] + MYB_02630 [phnD] (relation type not given).
* Spermidine/Putrescine is linked to the complex of potA + potB + potC + potD (relation type not given).
* Maltose/Maltodextrin is linked to MYB_02660 [msmX] (relation type not given).
* Galactose oligosaccharide/Cyclomaltodextrin/Maltodextrin is linked to MYB_02660 [msmX] (relation type not given).
* Melibiose/Raffinose/Isomaltotriose is linked to MYB_02660 [msmX] (relation type not given).
* Mannitol/D-Sorbitol is linked to MYB_02660 [msmX] (relation type not given).
* Sucrose/Maltose/alpha,alpha-Trehalose is linked to MYB_02660 [msmX] (relation type not given).
* Oligopeptide is linked to the complex of oppF-2/oppF-1 + oppD-2/oppD-1 + oppC-2/oppC-1 + oppB-2/oppB-1 + oppA-1 (relation type not given).
* Cellobiose is linked to MYB_02660 [msmX] (relation type not given).
* alpha-1,5-L-Arabinobiose/alpha-1,5-L-Arabinotriose/alpha-1,5-L-Arabinotetraose is linked to MYB_02660 [msmX] (relation type not given).
* Chitobiose is linked to MYB_02660 [msmX] (relation type not given).
* D-Glucose/D-Mannose is linked to MYB_02660 [msmX] (relation type not given).
* Adenosine/Inosine/Uridine is linked to the complex of MYB_00725 [bmpA] + MYB_00040 [nupC] + MYB_00050 [nupA] + MYB_00045 [nupB] (relation type not given).
* Biotin is linked to the complex of MYB_02495 [ecfT] + cbiO-1 + cbiO-2 (relation type not given).

Genes
* MYB_02635: phosphonate transport system ATP-binding protein [K02041; EC 7.3.2.2]
* MYB_02640: phosphonate transport system permease protein [K02042]
* MYB_02630: phosphonate transport system substrate-binding protein [K02044]
* MYB_00725: basic membrane protein A and related proteins [K07335]
* MYB_02660: multiple sugar transport system ATP-binding protein [K10112; EC 7.5.2.-]
* oppF-2 (MYB_00480): oligopeptide transport system ATP-binding protein [K10823]
* oppF-1 (MYB_01705): oligopeptide transport system ATP-binding protein [K10823]
* potD (MYB_00855): spermidine/putrescine transport system substrate-binding protein [K11069]
* potC (MYB_00850): spermidine/putrescine transport system permease protein [K11070]
* potB (MYB_00845): spermidine/putrescine transport system permease protein [K11071]
* potA (MYB_00840): spermidine/putrescine transport system ATP-binding protein [K11072; EC 7.6.2.11]
* oppA-1 (MYB_01695): oligopeptide transport system substrate-binding protein [K15580]
* oppB-2 (MYB_00465): oligopeptide transport system permease protein [K15581]
* oppB-1 (MYB_01720): oligopeptide transport system permease protein [K15581]
* oppC-2 (MYB_00470): oligopeptide transport system permease protein [K15582]
* oppC-1 (MYB_01715): oligopeptide transport system permease protein [K15582]
* oppD-2 (MYB_00475): oligopeptide transport system ATP-binding protein [K15583]
* oppD-1 (MYB_01710): oligopeptide transport system ATP-binding protein [K15583]
* MYB_02495: energy-coupling factor transport system permease protein [K16785]
* cbiO-1 (MYB_02485): energy-coupling factor transport system ATP-binding protein [K16786; EC 7.-.-.-]
* cbiO-2 (MYB_02490): energy-coupling factor transport system ATP-binding protein [K16787; EC 7.-.-.-]
* MYB_00045: general nucleoside transport system permease protein [K23535]
* MYB_00040: general nucleoside transport system permease protein [K23536]
* MYB_00050: general nucleoside transport system ATP-binding protein [K23537]

The pathway described above: ABC transporters - Mesomycoplasma bovoculi
KEGG pathway mbc02010
Class: Environmental Information Processing > Membrane transport
